Organism: SAR92 clade bacterium H455, genome GCA_024802545.1 (Gammaproteobacteria); 6 of 9 orthologous groups of one pathway present.

- NadB, Aspartate oxidase (COG0029; EC 1.4.3.16): NYF23_11450 (UVW34619.1, 544 aa)
- NadA, Quinolinate synthase (COG0379; EC 2.5.1.72): NYF23_07625 (UVW33909.1, 354 aa)
- NadC, Nicotinate-nucleotide pyrophosphorylase (COG0157; EC 2.4.2.19): NYF23_04790 (UVW35927.1, 307 aa)
- NadD, Nicotinate mononucleotide adenylyltransferase (COG1057; EC 2.7.7.18): NYF23_03635 (UVW35711.1, 219 aa)
- NadE, NAD+ synthase (COG0171; EC 6.3.1.5): NYF23_10235 (UVW34391.1, 277 aa)
- PncC, Nicotinamide mononucleotide deamidase (COG1546; EC 3.5.1.42): NYF23_09865 (UVW34323.1, 165 aa)
Not found in this genome: PncB (COG1488), NadR (COG1056), NadR3 (COG3172)

Pathway or system: NAD biosynthesis.
